Galactose metabolism in Treponema denticola ATCC 35405

Class: Carbohydrate metabolism. Proteins placed by automatic annotation (unreviewed entries).

Member: galactokinase (EC 2.7.1.6). Genes: galK (TDE_2212, Q73KK6)
  alpha-D-galactose + ATP = alpha-D-galactose 1-phosphate + ADP + H(+) [RHEA:13553]
Member: UDP-glucose 4-epimerase (EC 5.1.3.2). Genes: galE (TDE_1753, Q73LV9)
  UDP-alpha-D-glucose = UDP-alpha-D-galactose [RHEA:22168]
